Organism: Ostreococcus lucimarinus
Source: MapMan bin assignment (Mercator4 X4, Ensembl Plants 39)

Heavy chain (1):
- OSTLU_28794 (predicted protein)

MapMan bin: Vesicle trafficking > clathrin coated vesicle (CCV) machinery > clathrin triskelion
Identifier: 22.1.1
Parent bin: Vesicle trafficking > clathrin coated vesicle (CCV) machinery
Child terms with annotated genes: Vesicle trafficking > clathrin coated vesicle (CCV) machinery > clathrin triskelion > heavy chain (1)
